# Protein biosynthesis > ribosome biogenesis > small ribosomal subunit (SSU) > SSU proteome > component RPS20

Organism: Acer truncatum
Source: MapMan bin assignment (PLAZA 5.0)

Genes assigned to this bin (3):
- Atru.chr1.659
- Atru.chr13.89
- Atru.chr5.293

Identifier: 17.1.3.1.22
Parent bin: Protein biosynthesis > ribosome biogenesis > small ribosomal subunit (SSU) > SSU proteome
